# Fluorobenzoate degradation - Actibacterium sp. EMB200-NS6
KEGG pathway con00364
Organism: Actibacterium sp. EMB200-NS6 (Prokaryotes > Bacteria > Alphaproteobacteria > Actibacterium)
Derived from the reference map by orthology, which does not show that the pathway is active here.
Only part of this genome's gene assignments is listed here.
Class: Metabolism > Xenobiotics biodegradation and metabolism

## Reactions
  2-Fluorobenzoate => 2-Fluorocyclohexadiene-cis,cis-1,2-diol-1-carboxylate. 2-Fluorobenzoate + NADH + H+ + Oxygen <=> 2-Fluorocyclohexadiene-cis,cis-1,2-diol-1-carboxylate + NAD+ (R08100, EC 1.14.12.10). Catalysed by benzoate/toluate 1,2-dioxygenase subunit beta: TQ29_16480.
  2-Fluorobenzoate => 6-Fluorocyclohexadiene-cis,cis-1,2-diol-1-carboxylate. 2-Fluorobenzoate + NADH + H+ + Oxygen <=> 6-Fluorocyclohexadiene-cis,cis-1,2-diol-1-carboxylate + NAD+ (R08101, EC 1.14.12.10). Catalysed by benzoate/toluate 1,2-dioxygenase subunit beta: TQ29_16480.
  3-Fluorocatechol => 2-Fluoro-cis,cis-muconate. 3-Fluorocatechol + Oxygen <=> 2-Fluoro-cis,cis-muconate (R08114, EC 1.13.11.1). Catalysed by catechol 1,2-dioxygenase: TQ29_16525.
  5-Fluoromuconolactone => 2-Maleylacetate. 5-Fluoromuconolactone + H2O <=> 2-Maleylacetate + Hydrofluoric acid (R08120, EC 3.1.1.45). Catalysed by carboxymethylenebutenolidase: TQ29_00600.
  4-Fluorocatechol => 3-Fluoro-cis,cis-muconate. 4-Fluorocatechol + Oxygen <=> 3-Fluoro-cis,cis-muconate (R08115, EC 1.13.11.1). Catalysed by catechol 1,2-dioxygenase: TQ29_16525.
  3-Fluoro-cis,cis-muconate <=> 4-Fluoromuconolactone (R08116, EC 5.5.1.1). Catalysed by muconate cycloisomerase: TQ29_16470.
  4-Fluoromuconolactone => 2-Maleylacetate. 4-Fluoromuconolactone + H2O <=> 2-Maleylacetate + Hydrofluoric acid (R08121, EC 3.1.1.45). Catalysed by carboxymethylenebutenolidase: TQ29_00600.
  3-Fluorobenzoate => 3-Fluorocyclohexadiene-cis,cis-1,2-diol-1-carboxylate. 3-Fluorobenzoate + NADH + Oxygen + H+ <=> 3-Fluorocyclohexadiene-cis,cis-1,2-diol-1-carboxylate + NAD+ (R08108, EC 1.14.12.10). Catalysed by benzoate/toluate 1,2-dioxygenase subunit beta: TQ29_16480.
  3-Fluorocyclohexadiene-cis,cis-1,2-diol-1-carboxylate => 3-Fluorocatechol. 3-Fluorocyclohexadiene-cis,cis-1,2-diol-1-carboxylate + NAD+ <=> 3-Fluorocatechol + NADH + CO2 + H+ (R08111, EC 1.3.1.25). Catalysed by dihydroxycyclohexadiene carboxylate dehydrogenase: benD (TQ29_16490).
  3-Fluorobenzoate => 5-Fluorocyclohexadiene-cis,cis-1,2-diol-1-carboxylate. 3-Fluorobenzoate + NADH + H+ + Oxygen <=> 5-Fluorocyclohexadiene-cis,cis-1,2-diol-1-carboxylate + NAD+ (R08109, EC 1.14.12.10). Catalysed by benzoate/toluate 1,2-dioxygenase subunit beta: TQ29_16480.
  5-Fluorocyclohexadiene-cis,cis-1,2-diol-1-carboxylate => 4-Fluorocatechol. 5-Fluorocyclohexadiene-cis,cis-1,2-diol-1-carboxylate + NAD+ <=> 4-Fluorocatechol + NADH + CO2 + H+ (R08112, EC 1.3.1.25). Catalysed by dihydroxycyclohexadiene carboxylate dehydrogenase: benD.
  4-Fluorobenzoate => 4-Fluorocyclohexadiene-cis,cis-1,2-diol-1-carboxylate. 4-Fluorobenzoate + NADH + H+ + Oxygen <=> 4-Fluorocyclohexadiene-cis,cis-1,2-diol-1-carboxylate + NAD+ (R08110, EC 1.14.12.10). Catalysed by benzoate/toluate 1,2-dioxygenase subunit beta: TQ29_16480.
  4-Fluorocyclohexadiene-cis,cis-1,2-diol-1-carboxylate => 4-Fluorocatechol. 4-Fluorocyclohexadiene-cis,cis-1,2-diol-1-carboxylate + NAD+ <=> 4-Fluorocatechol + NADH + CO2 + H+ (R08113, EC 1.3.1.25). Catalysed by dihydroxycyclohexadiene carboxylate dehydrogenase: benD.
